Organism: Thermospira aquatica F1F22, genome GCF_023525255.1 (Spirochaetota); 31 of 33 orthologous groups of one pathway present.

- RplA, Ribosomal protein L1 (COG0081): KDW03_RS02630 (WP_271435849.1, 236 aa)
- RplB, Ribosomal protein L2 (COG0090): KDW03_RS05900 (WP_271436459.1, 276 aa)
- RplC, Ribosomal protein L3 (COG0087): KDW03_RS05885 (WP_271436456.1, 193 aa)
- RplD, Ribosomal protein L4 (COG0088): KDW03_RS05890 (WP_271436457.1, 213 aa)
- RplE, Ribosomal protein L5 (COG0094): KDW03_RS05945 (WP_271436468.1, 199 aa)
- RplF, Ribosomal protein L6P/L9E (COG0097): KDW03_RS05960 (WP_271434179.1, 179 aa)
- RplI, Ribosomal protein L9 (COG0359): KDW03_RS02890 (WP_271435897.1, 146 aa)
- RplJ, Ribosomal protein L10 (COG0244): KDW03_RS02625 (WP_271435848.1, 173 aa)
- RplK, Ribosomal protein L11 (COG0080): KDW03_RS02635 (WP_271435850.1, 145 aa)
- RplL, Ribosomal protein L7/L12 (COG0222): KDW03_RS02620 (WP_271435847.1, 129 aa)
- RplM, Ribosomal protein L13 (COG0102): KDW03_RS06555 (WP_271434295.1, 142 aa)
- RplN, Ribosomal protein L14 (COG0093): KDW03_RS05935 (WP_271436466.1, 122 aa)
- RplO, Ribosomal protein L15 (COG0200): KDW03_RS05975 (WP_271434182.1, 147 aa)
- RplP, Ribosomal protein L16/L10AE (COG0197): KDW03_RS05920 (WP_271436463.1, 137 aa)
- RplQ, Ribosomal protein L17 (COG0203): KDW03_RS06020 (WP_271434190.1, 130 aa)
- RplR, Ribosomal protein L18 (COG0256): KDW03_RS05965 (WP_271434180.1, 121 aa)
- RplS, Ribosomal protein L19 (COG0335): KDW03_RS07755 (WP_271434512.1, 154 aa)
- RplT, Ribosomal protein L20 (COG0292): KDW03_RS07825 (WP_271434525.1, 117 aa)
- RplU, Ribosomal protein L21 (COG0261): KDW03_RS04845 (WP_271436262.1, 113 aa)
- RplV, Ribosomal protein L22 (COG0091): KDW03_RS05910 (WP_271436461.1, 112 aa)
- RplW, Ribosomal protein L23 (COG0089): KDW03_RS05895 (WP_271436458.1, 94 aa)
- RplX, Ribosomal protein L24 (COG0198): KDW03_RS05940 (WP_271436467.1, 106 aa)
- RplY, Ribosomal protein L25 (general stress protein Ctc) (COG1825): KDW03_RS12175 (WP_271435346.1, 182 aa)
- RpmA, Ribosomal protein L27 (COG0211): KDW03_RS04855 (WP_271436264.1, 99 aa)
- RpmB, Ribosomal protein L28 (COG0227): KDW03_RS12010 (WP_271435313.1, 64 aa)
- RpmC, Ribosomal protein L29 (COG0255): KDW03_RS05925 (WP_271436464.1, 71 aa)
- RpmE, Ribosomal protein L31 (COG0254): KDW03_RS09505 (WP_271434845.1, 66 aa)
- RpmG, Ribosomal protein L33 (COG0267): KDW03_RS02655 (WP_271435853.1, 51 aa)
- RpmH, Ribosomal protein L34 (COG0230): KDW03_RS07125 (WP_271434400.1, 48 aa)
- RpmI, Ribosomal protein L35 (COG0291): KDW03_RS07820 (WP_271434524.1, 65 aa)
- RpmJ, Ribosomal protein L36 (COG0257): KDW03_RS05995 (WP_271434185.1, 42 aa)
Not found in this genome: RpmD (COG1841), RpmF (COG0333)

Pathway or system: Ribosome 50S subunit.
